Organism: Trichuris suis. Proteins placed by automatic annotation (unreviewed entries).

Member: purine-nucleoside phosphorylase (EC 2.4.2.1). Genes: M513_05570 (A0A085M8V8), M513_04279 (A0A085MC99)
  guanosine + phosphate = alpha-D-ribose 1-phosphate + guanine [RHEA:13233]
  inosine + phosphate = alpha-D-ribose 1-phosphate + hypoxanthine [RHEA:27646]
  2'-deoxyguanosine + phosphate = 2-deoxy-alpha-D-ribose 1-phosphate + guanine [RHEA:27738]
  2'-deoxyinosine + phosphate = 2-deoxy-alpha-D-ribose 1-phosphate + hypoxanthine [RHEA:27750]
Member: purine-nucleoside phosphorylase (EC 2.4.2.1). Genes: M513_07301 (A0A085N400)
  guanosine + phosphate = alpha-D-ribose 1-phosphate + guanine [RHEA:13233]
  inosine + phosphate = alpha-D-ribose 1-phosphate + hypoxanthine [RHEA:27646]
  2'-deoxyinosine + phosphate = 2-deoxy-alpha-D-ribose 1-phosphate + hypoxanthine [RHEA:27750]
  2'-deoxyguanosine + phosphate = 2-deoxy-alpha-D-ribose 1-phosphate + guanine [RHEA:27738]
Member: purine-nucleoside phosphorylase (EC 2.4.2.1). Genes: M513_06599 (A0A085N2J0)
  inosine + phosphate = alpha-D-ribose 1-phosphate + hypoxanthine [RHEA:27646]
  guanosine + phosphate = alpha-D-ribose 1-phosphate + guanine [RHEA:13233]
  2'-deoxyinosine + phosphate = 2-deoxy-alpha-D-ribose 1-phosphate + hypoxanthine [RHEA:27750]
  2'-deoxyguanosine + phosphate = 2-deoxy-alpha-D-ribose 1-phosphate + guanine [RHEA:27738]

Pathway: purine nucleoside salvage (purine metabolism) in Trichuris suis.
